# Protein export - Salinimonas iocasae
KEGG pathway salk03060
Organism: Salinimonas iocasae (Prokaryotes > Bacteria > other Gammaproteobacteria > Salinimonas)
The steps and any description are KEGG's general ones. This genome's genes are matched to them by orthology.
Class: Genetic Information Processing > Folding, sorting and degradation

## Genes
secY (FBQ74_02390): preprotein translocase subunit SecY [K03076]
secE (FBQ74_01850): preprotein translocase subunit SecE [K03073]
secG (FBQ74_09035): preprotein translocase subunit SecG [K03075]
secD (FBQ74_05395): protein translocase subunit SecD [K03072]
secF (FBQ74_05400): protein translocase subunit SecF [K03074]
yajC (FBQ74_05390): preprotein translocase subunit YajC [K03210]
yidC (FBQ74_17170): membrane protein insertase YidC [K03217]
secA (FBQ74_04460): preprotein translocase subunit SecA [K03070; EC 7.4.2.8]
secB (FBQ74_15450): protein-export chaperone SecB [K03071]
FBQ74_11735: signal recognition particle protein [K03106; EC 3.6.5.4]
ffs (FBQ74_12260): signal recognition particle sRNA small type [K01983]
ftsY (FBQ74_02055): signal recognition particle-docking protein FtsY [K03110]
tatA (FBQ74_15360): twin-arginine translocase TatA/TatE family subunit [K03116]
tatB (FBQ74_15355): Sec-independent protein translocase subunit TatB [K03117]
tatC (FBQ74_15350): twin-arginine translocase subunit TatC [K03118]
lepB (FBQ74_05795): signal peptidase I [K03100; EC 3.4.21.89]
lepB (FBQ74_06130): signal peptidase I [K03100; EC 3.4.21.89]
FBQ74_05690: lipoprotein signal peptidase [K03101; EC 3.4.23.36]
